One subsystem of Gut microbiome atlas model msp_0670, a genome-scale metabolic model of unclassified Oscillibacter (metagenomic species pangenome msp_0670): 9 reactions.
The model file names no subsystems; reactions are grouped by the subsystem or pathway that their identifiers have in BiGG, VMH, KEGG or MetaCyc, so a group may be only a fragment of its pathway.

- H+ + Oxalosuccinate => CO2 + 2-Oxoglutarate in the cytosol. Oxalosuccinate:NADP+ oxidoreductase (decarboxylating) (EC 1.1.1.42), no gene assigned.
- CoA + 2-Oxoglutarate + 2 Oxidizedferredoxin => CO2 + 2 H+ + Succinyl-CoA + 2 Reducedferredoxin in the cytosol. 2-oxoglutarate:ferredoxin oxidoreductase (decarboxylating) (EC 1.2.7.3), no gene assigned.
- Succinyl-CoA + Dihydrolipoamide <=> CoA + S-Succinyldihydrolipoamide in the cytosol. succinyl-CoA:enzyme N6-(dihydrolipoyl)lysine S-succinyltransferase (EC 2.3.1.61), no gene assigned.
- ATP + Pyruvate + H2CO3 <=> ADP + Phosphate + Oxaloacetate + H+ in the cytosol. Pyruvate:carbon-dioxide ligase (ADP-forming) (EC 6.4.1.1), no gene assigned.
- H2O + Acetyl-CoA + Oxaloacetate => CoA + H+ + Citrate in the cytosol. Citrate oxaloacetate-lyase ((pro-3S)-CH2COO- -> acetyl-CoA) (EC 2.3.3.1, 2.3.3.3, 4.1.3.7), no gene assigned.
- Citrate <=> H2O + cis-Aconitate in the cytosol. citrate hydro-lyase (EC 4.2.1.3, 4.2.1.4), no gene assigned.
- Isocitrate <=> H2O + cis-Aconitate in the cytosol. isocitrate hydro-lyase (EC 4.2.1.3), no gene assigned.
- NADPH + H+ + Oxalosuccinate => NADP + Isocitrate in the cytosol. Isocitrate:NADP+ oxidoreductase (decarboxylating) (EC 1.1.1.42), no gene assigned.
- Succinate + Q <=> Fumarate + QH2 in the cytosol. Succinate:ubiquinone oxidoreductase (EC 1.3.5.1), no gene assigned.

Subsystem: Citrate cycle (TCA cycle)